Propanoate degradation in Escherichia coli O139:H28 str. E24377A

Class: Organic acid metabolism. Proteins placed by automatic annotation (unreviewed entries).

Member: aconitate hydratase (EC 4.2.1.3); 2-methylcitrate dehydratase (EC 4.2.1.79). Genes: prpD (EcE24377A_0358, A7ZI81)
  citrate = D-threo-isocitrate [RHEA:10336]
  (2S,3S)-2-methylcitrate = 2-methyl-cis-aconitate + H2O [RHEA:17725]
Member: aconitate hydratase (EC 4.2.1.3); 2-methylisocitrate dehydratase (EC 4.2.1.99). Genes: acnB (EcE24377A_0120, A7ZHK7)
  citrate = D-threo-isocitrate [RHEA:10336]
  (2S,3R)-3-hydroxybutane-1,2,3-tricarboxylate = 2-methyl-cis-aconitate + H2O [RHEA:17941]
Member: methylisocitrate lyase (EC 4.1.3.30). Genes: prpB (EcE24377A_0356, A7ZI79)
  (2S,3R)-3-hydroxybutane-1,2,3-tricarboxylate = pyruvate + succinate [RHEA:16809]
